A KEGG organism pathway
Organism: Pyrococcus horikoshii (Prokaryotes > Archaea > Methanobacteriota > Pyrococcus)
The steps and any description are KEGG's general ones. This genome's genes are matched to them by orthology.

Genes
* PH0864: 208aa long hypothetical transcription initiation factor IIB [K03124]
* PH1482: 300aa long hypothetical transcription initiation factor IIB [K03124]
* PH1009: 191aa long hypothetical TATA-binding protein (transcription initiation factor TFIID) [K03120]
* PH0619: 197aa long hypothetical protein [K03136]
* PH0697: 641aa long hypothetical protein [K10844; EC 5.6.2.3]

This pathway is Basal transcription factors - Pyrococcus horikoshii.
KEGG pathway pho03022
Class: Genetic Information Processing > Transcription
